One subsystem of [Clostridium]_celerecrescens_strain_152B_SEED_model (LuisSoares/MMinte), a genome-scale metabolic model of Lacrimispora celerecrescens: 15 reactions and 32 genes.
The model file names no subsystems; reactions are grouped by the subsystem or pathway that their identifiers have in BiGG, VMH, KEGG or MetaCyc, so a group may be only a fragment of its pathway.

- H2O + N-Acetyl-L-aspartate <-> Acetate + L-Aspartate in the cytosol_0. N-Acetyl-L-aspartate amidohydrolase (EC 3.5.1.15), encoded by fig|29354.3.peg.3053.
- H2O + O2 + L-Aspartate -> NH3 + H2O2 + Oxaloacetate in the cytosol_0. L-Aspartic acid:oxygen oxidoreductase (deaminating) (EC 1.4.3.16, 1.4.3.2), encoded by fig|29354.3.peg.248.
- 2-Oxoglutarate + L-Aspartate <-> L-Glutamate + Oxaloacetate in the cytosol_0. L-Aspartate:2-oxoglutarate aminotransferase (EC 2.6.1.1), encoded by fig|29354.3.peg.4183 or fig|29354.3.peg.1379 or RefSeq.29354.3.JPME01000008.CDS.101328.102533.rev or fig|29354.3.peg.1169 or fig|29354.3.peg.2186 or fig|29354.3.peg.1417.
- L-Glutamine + D-fructose-6-phosphate <-> L-Glutamate + D-Glucosamine phosphate in the cytosol_0. L glutamine D fructose 6 phosphate isomerase deaminating (EC 2.6.1.16), encoded by fig|29354.3.peg.2006 or fig|29354.3.peg.4309.
- ATP + NH3 + L-Glutamate -> ADP + Phosphate + L-Glutamine + H+ in the cytosol_0. L-Glutamate:ammonia ligase (ADP-forming) (EC 6.3.1.2), encoded by (RefSeq.29354.3.JPME01000008.CDS.89435.90772.rev or RefSeq.29354.3.JPME01000006.CDS.145723.147840.fwd) or fig|29354.3.peg.861 or fig|29354.3.peg.1157.
- H2O + ATP + L-Aspartate + L-Glutamine -> PPi + AMP + L-Glutamate + 2 H+ + L-Asparagine in the cytosol_0. L-aspartate:L-glutamine amido-ligase (AMP-forming) (EC 6.3.5.4), encoded by fig|29354.3.peg.677.
- H2O + NADP + L-Glutamate <-> NADPH + NH3 + 2-Oxoglutarate + H+ in the cytosol_0. L-Glutamate:NADP+ oxidoreductase (deaminating) (EC 1.4.1.3, 1.4.1.4), encoded by fig|29354.3.peg.4231.
- NADP + 2 L-Glutamate <-> NADPH + 2-Oxoglutarate + L-Glutamine + H+ in the cytosol_0. L-Glutamate:NADP+ oxidoreductase (transaminating) (EC 1.4.1.13), encoded by (fig|29354.3.peg.3674 or fig|29354.3.peg.1949 or fig|29354.3.peg.3894) and fig|29354.3.peg.1948.
- H2O + L-Glutamine -> NH3 + L-Glutamate in the cytosol_0. L-Glutamine amidohydrolase (EC 3.5.1.2, 3.5.1.38, 6.3.5.4), encoded by fig|29354.3.peg.1934.
- L-Glutamate + H+ -> CO2 + GABA in the cytosol_0. L glutamate 1 carboxy lyase 4 aminobutanoate forming (EC 4.1.1.15), encoded by RefSeq.29354.3.JPME01000006.CDS.2921.4393.fwd or fig|29354.3.peg.2867 or fig|29354.3.peg.744.
- ATP + NH3 + L-Aspartate -> PPi + AMP + 2 H+ + L-Asparagine in the cytosol_0. L-Aspartate:ammonia ligase (AMP-forming) (EC 6.3.1.1, 6.3.5.4), encoded by fig|29354.3.peg.4193.
- ATP + L-Aspartate + Citrulline <-> PPi + AMP + 2 H+ + L-Argininosuccinate in the cytosol_0. L-Citrulline:L-aspartate ligase (AMP-forming) (EC 6.3.4.5), encoded by fig|29354.3.peg.58 or RefSeq.29354.3.JPME01000002.CDS.30565.31788.rev.
- L-Argininosuccinate <-> L-Arginine + Fumarate in the cytosol_0. 2 Nomega L argininosuccinate arginine lyase fumarate forming (EC 4.3.2.1), encoded by fig|29354.3.peg.2274 or RefSeq.29354.3.JPME01000013.CDS.139271.140644.rev.
- L-Aspartate <-> NH3 + Fumarate in the cytosol_0. L-Aspartate ammonia-lyase (EC 3.5.1.38, 4.3.1.1), encoded by RefSeq.29354.3.JPME01000011.CDS.38822.40267.fwd or fig|29354.3.peg.1793.
- H2O + 2 ATP + CO2 + NH3 <-> 2 ADP + Phosphate + 3 H+ + Carbamoylphosphate in the cytosol_0. Carbon dioxide ammonia ligase ADP forming carbamate phosphorylating (EC 6.3.4.16, 6.3.4.16-), encoded by fig|29354.3.peg.1747.

Genes: fig|29354.3.peg.248, fig|29354.3.peg.677, fig|29354.3.peg.2274, RefSeq.29354.3.JPME01000013.CDS.139271.140644.rev, fig|29354.3.peg.3053, fig|29354.3.peg.4193, fig|29354.3.peg.2006, fig|29354.3.peg.4309, RefSeq.29354.3.JPME01000008.CDS.89435.90772.rev, RefSeq.29354.3.JPME01000006.CDS.145723.147840.fwd, fig|29354.3.peg.861, fig|29354.3.peg.1157, fig|29354.3.peg.1747, fig|29354.3.peg.1934, fig|29354.3.peg.4231, fig|29354.3.peg.4183, fig|29354.3.peg.1379, RefSeq.29354.3.JPME01000008.CDS.101328.102533.rev, fig|29354.3.peg.1169, fig|29354.3.peg.2186, fig|29354.3.peg.1417, RefSeq.29354.3.JPME01000006.CDS.2921.4393.fwd, fig|29354.3.peg.2867, fig|29354.3.peg.744, fig|29354.3.peg.58, RefSeq.29354.3.JPME01000002.CDS.30565.31788.rev, fig|29354.3.peg.3674, fig|29354.3.peg.1949, fig|29354.3.peg.3894, fig|29354.3.peg.1948, RefSeq.29354.3.JPME01000011.CDS.38822.40267.fwd, fig|29354.3.peg.1793

Subsystem: Alanine, aspartate and glutamate metabolism